Organism: Petunia axillaris
Source: MapMan bin assignment (PLAZA 5.0)

Genes assigned to this bin (2):
- Peaxi162Scf00046g02622
- Peaxi162Scf00169g00820

MapMan bin: Coenzyme metabolism > iron-sulfur cluster assembly machinery > cytosolic CIA system > assembly phase > scaffold protein (NBP35)
Identifier: 7.11.3.1.2
Parent bin: Coenzyme metabolism > iron-sulfur cluster assembly machinery > cytosolic CIA system > assembly phase
